nmu
Organism: Xenopus tropicalis

Receptors in cell-cell communication lists:
nmur1: listed by ConnectomeDB2025; inferred from the human pair; PMID 10811630, 10894543, 10899166, 15292653, 15331768
nmur2: listed by ConnectomeDB2025; inferred from the human pair; PMID 10894543, 10899166, 15292653, 15331768